Glycolysis in Paraburkholderia phymatum STM815

Class: Carbohydrate degradation. Proteins placed by automatic annotation (unreviewed entries).

Sub-pathway: D-glyceraldehyde 3-phosphate and glycerone phosphate from D-glucose
Step 4 of 4: fructose-bisphosphate aldolase (EC 4.1.2.13). Genes: Bphy_0461 (B2JDD6)
  beta-D-fructose 1,6-bisphosphate = D-glyceraldehyde 3-phosphate + dihydroxyacetone phosphate [RHEA:14729]

Sub-pathway: D-glyceraldehyde 3-phosphate from glycerone phosphate
Step 1 of 1: triose-phosphate isomerase (EC 5.3.1.1). Genes: tpiA (Bphy_2011, B2JDN0)
  D-glyceraldehyde 3-phosphate = dihydroxyacetone phosphate [RHEA:18585]

Sub-pathway: pyruvate from D-glyceraldehyde 3-phosphate
Step 2 of 5: phosphoglycerate kinase (EC 2.7.2.3). Genes: pgk (Bphy_0459, B2JDD4)
  (2R)-3-phosphoglycerate + ATP = (2R)-3-phospho-glyceroyl phosphate + ADP [RHEA:14801]
Step 5 of 5: pyruvate kinase (EC 2.7.1.40). Genes: Bphy_0460 (B2JDD5)
  pyruvate + ATP = phosphoenolpyruvate + ADP + H(+) [RHEA:18157]

Not placed at a step:
Other members. Genes: Bphy_3578 (B2JM27)
